EMBL GEMs Gordonia neofelifaecis NRRL B 59395: Aromatic Compounds Degradation, B Ketoadipate pathway
Organism: Gordonia neofelifaecis NRRL B 59395
7 reactions and 11 genes.
The model file names no subsystems; reactions are grouped by the subsystem or pathway that their identifiers have in BiGG, VMH, KEGG or MetaCyc, so a group may be only a fragment of its pathway.

1. Benzoate 1,2-dioxygenase, EC 1.14.12.10
   H+ + NADH + O2 + Benzoate -> NAD+ + Cis-1,2-Dihydroxycyclohexa-3,5-diene-1-carboxylate  (cytosol)
   Genes: (WP_009679335.1 and WP_009681061.1) or (WP_009679335.1 and WP_009681061.1 and WP_085948518.1)

2. 1,2-dihydrodihydroxybenzoate dehydrogenase, EC 1.3.1.25
   NAD+ + Cis-1,2-Dihydroxycyclohexa-3,5-diene-1-carboxylate -> CO2 + NADH + Catechol  (cytosol)
   Genes: WP_009680793.1

3. Catechol 1,2-dioxygenase;, EC 1.13.11.1
   O2 + Catechol -> 2 H+ + Cis,cis-Muconate  (cytosol)
   Genes: WP_009681057.1

4. Muconate cycloisomerase, EC 5.5.1.1
   H+ + Cis,cis-Muconate <-> Mucolactone  (cytosol)
   Genes: WP_009681058.1

5. Mucolactone isomerase, EC 5.3.3.4
   Mucolactone <-> 5-Oxo-4,5-dihydrofuran-2-acetate  (cytosol)
   Genes: WP_009681056.1

6. 3-oxoadipate enol-lactone hydrolase, EC 3.1.1.24
   H2O + 5-Oxo-4,5-dihydrofuran-2-acetate -> H+ + 3-Oxoadipate  (cytosol)
   Genes: WP_009681064.1 or WP_040517322.1

7. 3-oxoadipate CoA-transferase, EC 2.8.3.6
   Succinyl-CoA + 3-Oxoadipate -> 3-Oxoadipyl-CoA + Succinate  (cytosol)
   Genes: WP_009680851.1 and WP_009680852.1